Lysine biosynthesis in Desulfofarcimen acetoxidans DSM 771

Genome GCF_000024205.1 (Clostridia); 7 of 12 orthologous groups present.

- MetL1, Aspartate kinase (COG0527; EC 2.7.2.4): DTOX_RS10420 (WP_015757650.1, 404 aa), DTOX_RS15350 (WP_015758599.1, 405 aa)
- Asd, Aspartate-semialdehyde dehydrogenase (COG0136; EC 1.2.1.11): DTOX_RS15355 (WP_015758600.1, 340 aa)
- DapA, 4-hydroxy-tetrahydrodipicolinate synthase (COG0329; EC 4.3.3.7): DTOX_RS15345 (WP_169306035.1, 294 aa)
- DapB, 4-hydroxy-tetrahydrodipicolinate reductase (COG0289; EC 1.17.1.8): DTOX_RS15370 (WP_015758603.1, 266 aa)
- DapF, Diaminopimelate epimerase (COG0253; EC 5.1.1.7): DTOX_RS11370 (WP_015757836.1, 277 aa)
- LysA, Diaminopimelate decarboxylase (COG0019; EC 4.1.1.20): DTOX_RS10275 (WP_015757619.1, 447 aa)
- Saccharopine reductase, EC 1.5.1.10 (COG1748): DTOX_RS13035 (WP_015758149.1, 377 aa)
Not found in this genome: DapD (COG2171), AbgB (COG1473), ARO8 (COG1167), LysX (COG0189), Lys2b (COG3320)
